A KEGG organism pathway
Organism: Rhodobacter xanthinilyticus (Prokaryotes > Bacteria > Alphaproteobacteria > Rhodobacter)
Genes are placed on KEGG's reference pathway by orthology. The organism may not use every step.

[Reaction sequence 1]
1) L-Serine => O-Acetyl-L-serine. L-Serine + Acetyl-CoA <=> O-Acetyl-L-serine + CoA (R00586, EC 2.3.1.30). Catalysed by serine O-acetyltransferase: LPB142_08030.
2) O-Acetyl-L-serine + Hydrogen sulfide => L-Cysteine. O-Acetyl-L-serine + Hydrogen sulfide <=> L-Cysteine + Acetate (R00897, EC 2.5.1.47). Catalysed by cysteine synthase: LPB142_08500.

[Reaction sequence 2 (genes listed for only part of it)]
1) Sulfate <=> Adenylyl sulfate. ATP + Sulfate <=> Diphosphate + Adenylyl sulfate (R00529, EC 2.7.7.4). Catalysed by sulfate adenylyltransferase: LPB142_13275.
2) Adenylyl sulfate => 3'-Phosphoadenylyl sulfate. Reaction R00509. No gene is listed for this step.
3) 3'-Phosphoadenylyl sulfate => Sulfite. Thioredoxin + 3'-Phosphoadenylyl sulfate <=> Thioredoxin disulfide + Sulfite + Adenosine 3',5'-bisphosphate (R02021, EC 1.8.4.8). Catalysed by phosphoadenosine phosphosulfate reductase: LPB142_10310.
4) Sulfite <=> Hydrogen sulfide. Hydrogen sulfide + 3 NADP+ + 3 H2O <=> Sulfite + 3 NADPH + 3 H+ (R00858, EC 1.8.1.2). Catalysed by sulfite reductase (NADPH) flavoprotein alpha-component: LPB142_07335; sulfite reductase (NADPH) hemoprotein beta-component: LPB142_10305.

[Reaction sequence 3 (genes listed for only part of it)]
1) S,S-Dimethyl-beta-propiothetin => 3-(Methylthio)propanoate. Reaction R10333. No gene is listed for this step.
2) 3-(Methylthio)propanoate => 3-(Methylthio)propanoyl-CoA. ATP + 3-(Methylthio)propanoate + CoA <=> AMP + Diphosphate + 3-(Methylthio)propanoyl-CoA (R10820, EC 6.2.1.44). Catalysed by 3-(methylthio)propionyl---CoA ligase: LPB142_03730, LPB142_07405.
3) 3-(Methylthio)propanoyl-CoA => 3-(Methylthio)acryloyl-CoA. 3-(Methylthio)propanoyl-CoA + Acceptor <=> 3-(Methylthio)acryloyl-CoA + Reduced acceptor (R11130, EC 1.3.99.41). Catalysed by 3-(methylsulfanyl)propanoyl-CoA dehydrogenase: LPB142_02815, LPB142_03785.
4) 3-(Methylthio)acryloyl-CoA => Methanethiol + Acetaldehyde. Reaction R10936. No gene is listed for this step.

[Further reactions]
* S,S-Dimethyl-beta-propiothetin <=> Dimethyl sulfide + Acrylic acid (R02574, EC 4.4.1.3). Catalysed by dimethylpropiothetin dethiomethylase: LPB142_01285.
* 3'-Phosphoadenylyl sulfate => Adenylyl sulfate. 3'-Phosphoadenylyl sulfate + H2O <=> Adenylyl sulfate + Orthophosphate (R00508, EC 3.1.3.7). Catalysed by 3'(2'), 5'-bisphosphate nucleotidase: LPB142_01475.
* O-Succinyl-L-homoserine + Hydrogen sulfide => Succinate + L-Homocysteine. O-Succinyl-L-homoserine + Hydrogen sulfide <=> L-Homocysteine + Succinate (R01288, EC 2.5.1.-). Catalysed by O-succinylhomoserine sulfhydrylase: LPB142_11210.
* Hydrogen sulfide => Polysulfide. n Hydrogen sulfide + n Quinone <=> Polysulfide + n Hydroquinone (R10152, EC 1.8.5.4). Catalysed by sulfide:quinone oxidoreductase: LPB142_01905, LPB142_04400, LPB142_04890.
* Thiosulfate => Sulfite. Thiosulfate + Cyanide ion <=> Sulfite + Thiocyanate (R01931, EC 2.8.1.1). Catalysed by thiosulfate/3-mercaptopyruvate sulfurtransferase: sseA (LPB142_16640).
* L-Homoserine => O-Succinyl-L-homoserine. Succinyl-CoA + L-Homoserine <=> CoA + O-Succinyl-L-homoserine (R01777, EC 2.3.1.46). Catalysed by homoserine O-succinyltransferase/O-acetyltransferase: LPB142_09005.

[Other genes on the map]
* LPB142_15335: sulfate transporter subunit [K23163]
* LPB142_15330: sulfate ABC transporter permease subunit CysT [K02046]
* LPB142_15325: sulfate ABC transporter permease subunit CysW [K02047]
* LPB142_15320: hypothetical protein [K02045; EC 7.3.2.3]

[Compounds on the reference map, across all species]
Acetate; Succinate; 3'-Phosphoadenylyl sulfate; Adenosine 3',5'-bisphosphate; Sulfate; L-Serine; Acetaldehyde; Sulfur; Sulfite; L-Cysteine; L-Homocysteine; Adenylyl sulfate; Taurine; L-Homoserine; Hydrogen sulfide; Thiosulfate; Methanethiol; Dimethyl sulfide; O-Acetyl-L-serine; O-Succinyl-L-homoserine; Trithionate; Tetrathionate; 2-(Methylthio)ethanesulfonate; S,S-Dimethyl-beta-propiothetin; 3-(Methylthio)propanoate; Dimethyl sulfone; Dimethyl sulfoxide; Methanesulfonic acid; Alkanesulfonate; S-Sulfanylglutathione; Polysulfide; 3-(Methylthio)propanoyl-CoA; 3-(Methylthio)acryloyl-CoA; Protein-trisulfide

The pathway described above: Sulfur metabolism - Rhodobacter xanthinilyticus
KEGG pathway rhp00920
Class: Metabolism > Energy metabolism

Sulfur is an essential element for life and the metabolism of organic sulfur compounds plays an important role in the global sulfur cycle. Sulfur occurs in various oxidation states ranging from +6 in sulfate to -2 in sulfide (H2S). Sulfate reduction can occur in both an energy consuming assimilatory pathway and an energy producing dissimilatory pathway. The assimilatory pathway, which is found in a wide range of organisms, produces reduced sulfur compounds for the biosynthesis of S-containing amino acids and does not lead to direct excretion of sulfide. In the dissimilatory pathway, which is restricted to obligatory anaerobic bacterial and archaeal lineages, sulfate (or sulfur) is the terminal electron acceptor of the respiratory chain producing large quantities of inorganic sulfide. Both pathways start from the activation of sulfate by reaction with ATP to form adenylyl sulfate (APS). In the assimilatory pathway APS is converted to 3'-phosphoadenylyl sulfate (PAPS) and then reduced to sulfite, and sulfite is further reduced to sulfide by the assimilatory sulfite reductase. In the dissimilatory pathway APS is directly reduced to sulfite, and sulfite is further reduced to sulfide by the dissimilatory sulfite reductase. The capacity for oxidation of sulfur is quite widespread among bacteria and archaea, comprising phototrophs and chemolithoautotrophs. The SOX (sulfur-oxidation) system is a well-known sulfur oxidation pathway and is found in both photosynthetic and non-photosynthetic sulfur-oxidizing bacteria. Green sulfur bacteria and purple sulfur bacteria carry out anoxygenic photosynthesis with reduced sulfur compounds such as sulfide and elemental sulfur, as well as thiosulfate (in some species with the SOX system), as the electron donor for photoautotrophic growth. In some chemolithoautotrophic sulfur oxidizers (such as Thiobacillus denitrificans), it has been suggested that dissimilatory sulfur reduction enzymes operate in the reverse direction, forming a sulfur oxidation pathway from sulfite to APS and then to sulfate.

[Modules complete in this genome]
* Cysteine biosynthesis, serine => cysteine (M00021)

[Related pathways]
* Glycine, serine and threonine metabolism; Cysteine and methionine metabolism; Methane metabolism; Other carbon fixation pathways
